A KEGG organism pathway
Organism: Listeria innocua (serotype 6a) (Prokaryotes > Bacteria > Bacilli > Listeria)
Projected from a reference pathway through KEGG orthologs, so not all of it need apply to this organism.

Reaction sequence 1:
1. Pyruvate + Thiamin diphosphate => 2-(alpha-Hydroxyethyl)thiamine diphosphate. Pyruvate + Thiamin diphosphate <=> 2-(alpha-Hydroxyethyl)thiamine diphosphate + CO2 (R00014, EC 1.2.4.1). Catalysed by pyruvate dehydrogenase E1 component subunit alpha: pdhA; pyruvate dehydrogenase E1 component subunit beta: PdhB.
2. 2-(alpha-Hydroxyethyl)thiamine diphosphate + Enzyme N6-(lipoyl)lysine <=> [Dihydrolipoyllysine-residue acetyltransferase] S-acetyldihydrolipoyllysine + Thiamin diphosphate (R03270, EC 1.2.4.1). Catalysed by pyruvate dehydrogenase E1 component subunit alpha: pdhA; pyruvate dehydrogenase E1 component subunit beta: PdhB.
3. [Dihydrolipoyllysine-residue acetyltransferase] S-acetyldihydrolipoyllysine => Acetyl-CoA + Enzyme N6-(dihydrolipoyl)lysine. Acetyl-CoA + Enzyme N6-(dihydrolipoyl)lysine <=> CoA + [Dihydrolipoyllysine-residue acetyltransferase] S-acetyldihydrolipoyllysine (R02569, EC 2.3.1.12). Catalysed by pyruvate dehydrogenase E2 component (dihydrolipoyllysine-residue acetyltransferase): pdhC.
* Alternative to steps 1-3: Pyruvate => Acetyl-CoA. Pyruvate + CoA + NAD+ <=> Acetyl-CoA + CO2 + NADH + H+ (R00209, EC 1.2.1.104). Catalysed by pyruvate dehydrogenase E1 component subunit alpha: pdhA; pyruvate dehydrogenase E1 component subunit beta: PdhB; dihydrolipoyl dehydrogenase: PdhD, lin1408; pyruvate dehydrogenase E2 component (dihydrolipoyllysine-residue acetyltransferase): pdhC. Alternatively: 2 Reduced ferredoxin + Acetyl-CoA + CO2 + 2 H+ <=> 2 Oxidized ferredoxin + Pyruvate + CoA (R01196, EC 1.2.7.1). Catalysed by pyruvate-ferredoxin/flavodoxin oxidoreductase: nifJ. Alternatively: Pyruvate + CoA + Oxidized flavodoxin <=> Acetyl-CoA + CO2 + Reduced flavodoxin (R10866, EC 1.2.8.1). Catalysed by pyruvate-ferredoxin/flavodoxin oxidoreductase: nifJ.
4. Enzyme N6-(dihydrolipoyl)lysine <=> Enzyme N6-(lipoyl)lysine. Enzyme N6-(dihydrolipoyl)lysine + NAD+ <=> Enzyme N6-(lipoyl)lysine + NADH + H+ (R07618, EC 1.8.1.4). Catalysed by dihydrolipoyl dehydrogenase: PdhD, lin1408.

Reaction sequence 2:
1. Glycine + Lipoylprotein <=> [Protein]-S8-aminomethyldihydrolipoyllysine + CO2 (R03425, EC 1.4.4.2). Catalysed by glycine cleavage system P protein (glycine dehydrogenase) subunit 1: lin1386; glycine cleavage system P protein (glycine dehydrogenase) subunit 2: lin1387.
2. [Protein]-S8-aminomethyldihydrolipoyllysine + Tetrahydrofolate <=> Dihydrolipoylprotein + 5,10-Methylenetetrahydrofolate + Ammonia (R04125, EC 2.1.2.10). Catalysed by glycine cleavage system T protein (aminomethyltransferase): lin1385.
3. Dihydrolipoylprotein <=> Lipoylprotein. Dihydrolipoylprotein + NAD+ <=> Lipoylprotein + NADH + H+ (R03815, EC 1.8.1.4). Catalysed by dihydrolipoyl dehydrogenase: PdhD, lin1408.
4. From the substrate of step 2: Glycine + Tetrahydrofolate => Ammonia + 5,10-Methylenetetrahydrofolate. Glycine + Tetrahydrofolate + NAD+ <=> 5,10-Methylenetetrahydrofolate + Ammonia + CO2 + NADH + H+ (R01221, EC 1.4.1.27). Catalysed by glycine cleavage system P protein (glycine dehydrogenase) subunit 1: lin1386; glycine cleavage system P protein (glycine dehydrogenase) subunit 2: lin1387; dihydrolipoyl dehydrogenase: PdhD, lin1408; glycine cleavage system T protein (aminomethyltransferase): lin1385; glycine cleavage system H protein: lin2519.

Further reactions:
* Links Enzyme N6-(dihydrolipoyl)lysine + 2-Methylpropanoyl-CoA and [Dihydrolipoyllysine-residue (2-methylpropanoyl)transferase] S-(2-methylpropanoyl)dihydrolipoyllysine. 2-Methylpropanoyl-CoA + Enzyme N6-(dihydrolipoyl)lysine <=> CoA + [Dihydrolipoyllysine-residue (2-methylpropanoyl)transferase] S-(2-methylpropanoyl)dihydrolipoyllysine (R02662, EC 2.3.1.168). Catalysed by 2-oxoisovalerate dehydrogenase E2 component (dihydrolipoyl transacylase): lin1411.
* Links Enzyme N6-(dihydrolipoyl)lysine + (S)-2-Methylbutanoyl-CoA and [Dihydrolipoyllysine-residue (2-methylpropanoyl)transferase] S-(2-methylbutanoyl)dihydrolipoyllysine. (S)-2-Methylbutanoyl-CoA + Enzyme N6-(dihydrolipoyl)lysine <=> CoA + [Dihydrolipoyllysine-residue (2-methylpropanoyl)transferase] S-(2-methylbutanoyl)dihydrolipoyllysine (R03174, EC 2.3.1.168). Catalysed by 2-oxoisovalerate dehydrogenase E2 component (dihydrolipoyl transacylase): lin1411.
* Links Enzyme N6-(dihydrolipoyl)lysine + 3-Methylbutanoyl-CoA and [Dihydrolipoyllysine-residue (2-methylpropanoyl)transferase] S-(3-methylbutanoyl)dihydrolipoyllysine. 3-Methylbutanoyl-CoA + Enzyme N6-(dihydrolipoyl)lysine <=> CoA + [Dihydrolipoyllysine-residue (2-methylpropanoyl)transferase] S-(3-methylbutanoyl)dihydrolipoyllysine (R04097, EC 2.3.1.168). Catalysed by 2-oxoisovalerate dehydrogenase E2 component (dihydrolipoyl transacylase): lin1411.
* Links Thiamin diphosphate + 3-Methyl-2-oxobutanoic acid and 2-Methyl-1-hydroxypropyl-ThPP. 3-Methyl-2-oxobutanoic acid + Thiamin diphosphate <=> 2-Methyl-1-hydroxypropyl-ThPP + CO2 (R07599, EC 1.2.4.4). Catalysed by 2-oxoisovalerate dehydrogenase E1 component subunit alpha: lin1409; 2-oxoisovalerate dehydrogenase E1 component subunit beta: BfmBAB.
* Links 2-Methyl-1-hydroxypropyl-ThPP + Enzyme N6-(lipoyl)lysine and Thiamin diphosphate + [Dihydrolipoyllysine-residue (2-methylpropanoyl)transferase] S-(2-methylpropanoyl)dihydrolipoyllysine. 2-Methyl-1-hydroxypropyl-ThPP + Enzyme N6-(lipoyl)lysine <=> [Dihydrolipoyllysine-residue (2-methylpropanoyl)transferase] S-(2-methylpropanoyl)dihydrolipoyllysine + Thiamin diphosphate (R07600, EC 1.2.4.4). Catalysed by 2-oxoisovalerate dehydrogenase E1 component subunit alpha: lin1409; 2-oxoisovalerate dehydrogenase E1 component subunit beta: BfmBAB.
* Links Thiamin diphosphate + 4-Methyl-2-oxopentanoate and 3-Methyl-1-hydroxybutyl-ThPP. 4-Methyl-2-oxopentanoate + Thiamin diphosphate <=> 3-Methyl-1-hydroxybutyl-ThPP + CO2 (R07601, EC 1.2.4.4). Catalysed by 2-oxoisovalerate dehydrogenase E1 component subunit alpha: lin1409; 2-oxoisovalerate dehydrogenase E1 component subunit beta: BfmBAB.
* Links 3-Methyl-1-hydroxybutyl-ThPP + Enzyme N6-(lipoyl)lysine and Thiamin diphosphate + [Dihydrolipoyllysine-residue (2-methylpropanoyl)transferase] S-(3-methylbutanoyl)dihydrolipoyllysine. 3-Methyl-1-hydroxybutyl-ThPP + Enzyme N6-(lipoyl)lysine <=> [Dihydrolipoyllysine-residue (2-methylpropanoyl)transferase] S-(3-methylbutanoyl)dihydrolipoyllysine + Thiamin diphosphate (R07602, EC 1.2.4.4). Catalysed by 2-oxoisovalerate dehydrogenase E1 component subunit alpha: lin1409; 2-oxoisovalerate dehydrogenase E1 component subunit beta: BfmBAB.
* Links Thiamin diphosphate + (S)-3-Methyl-2-oxopentanoic acid and 2-Methyl-1-hydroxybutyl-ThPP. (S)-3-Methyl-2-oxopentanoic acid + Thiamin diphosphate <=> 2-Methyl-1-hydroxybutyl-ThPP + CO2 (R07603, EC 1.2.4.4). Catalysed by 2-oxoisovalerate dehydrogenase E1 component subunit alpha: lin1409; 2-oxoisovalerate dehydrogenase E1 component subunit beta: BfmBAB.
* Links 2-Methyl-1-hydroxybutyl-ThPP + Enzyme N6-(lipoyl)lysine and Thiamin diphosphate + [Dihydrolipoyllysine-residue (2-methylpropanoyl)transferase] S-(2-methylbutanoyl)dihydrolipoyllysine. 2-Methyl-1-hydroxybutyl-ThPP + Enzyme N6-(lipoyl)lysine <=> [Dihydrolipoyllysine-residue (2-methylpropanoyl)transferase] S-(2-methylbutanoyl)dihydrolipoyllysine + Thiamin diphosphate (R07604, EC 1.2.4.4). Catalysed by 2-oxoisovalerate dehydrogenase E1 component subunit alpha: lin1409; 2-oxoisovalerate dehydrogenase E1 component subunit beta: BfmBAB.
* Lipoylprotein <=> Enzyme N6-(lipoyl)lysine. Lipoylprotein + Lipoyl-carrier protein E2 <=> Glycine cleavage system H + Enzyme N6-(lipoyl)lysine (R12426, EC 2.3.1.200). Catalysed by lipoyl amidotransferase: lin2711.
* (R)-Lipoate => Lipoyl-AMP. ATP + (R)-Lipoate <=> Diphosphate + Lipoyl-AMP (R07770, EC 6.3.1.20). Catalysed by lipoate---protein ligase: lin0931, lin0758.
* Octanoic acid => [Lipoyl-carrier protein E2]-N6-octanoyl-L-lysine. ATP + Octanoic acid + Lipoyl-carrier protein E2 <=> [Lipoyl-carrier protein E2]-N6-octanoyl-L-lysine + AMP + Diphosphate (R12429, EC 6.3.1.20). Catalysed by lipoate---protein ligase: lin0931, lin0758.
* (R)-Lipoate => Lipoylprotein. ATP + (R)-Lipoate + Glycine cleavage system H <=> Lipoylprotein + AMP + Diphosphate (R12433, EC 6.3.1.20). Catalysed by lipoate---protein ligase: lin0931, lin0758.
* Dihydrolipoate => Dihydrolipoyl-AMP. ATP + Dihydrolipoate <=> Dihydrolipoyl-AMP + Diphosphate (R12434). Catalysed by lipoate---protein ligase: lin0931, lin0758.
* (R)-Lipoate => Enzyme N6-(lipoyl)lysine. ATP + (R)-Lipoate + Lipoyl-carrier protein E2 <=> Enzyme N6-(lipoyl)lysine + AMP + Diphosphate (R12449, EC 6.3.1.20). Catalysed by lipoate---protein ligase: lin0931, lin0758.

This pathway is Lipoic acid metabolism - Listeria innocua (serotype 6a).
KEGG pathway lin00785
Class: Metabolism > Metabolism of cofactors and vitamins

Modules complete in this genome:
* Glycine cleavage system (M00621)
* Pyruvate oxidation, pyruvate => acetyl-CoA (M00307)
